A KEGG organism pathway
Organism: Yersinia entomophaga (Prokaryotes > Bacteria > Enterobacteria > Yersinia)
Projected from a reference pathway through KEGG orthologs, so not all of it need apply to this organism.

Interactions and regulation (reference wiring, genes placed by orthology)
PL78_16025 [ptsI] activates PL78_16030 [ptsH] by phosphorylation.
PL78_16030 [ptsH] activates the complex of PL78_16020 [crr] + PL78_03150 [ptsG], PL78_01275 [nagE], the complex of PL78_05180 [malX] + PL78_16020 [crr], PL78_13465 [scrA]/PL78_15310 [scrA], PL78_16020 [crr], the complex of PL78_10575 [treB] + PL78_16020 [crr], the complex of PL78_18040 [celB] + PL78_18035 [celA] + PL78_18050 [celC], PL78_12275 [mtlA], the complex of PL78_18605 [manZ] + PL78_18610 [manY] + PL78_18615 [manX] and the complex of PL78_16585 [ulaA] + cmtB/PL78_05435 [ulaC] + PL78_16590 [ulaB]/PL78_05430 [ulaB] by phosphorylation.
The complex of PL78_16020 [crr] + PL78_03150 [ptsG] is linked to D-Glucose 6-phosphate (relation type not given).
The complex of PL78_18605 [manZ] + PL78_18610 [manY] + PL78_18615 [manX] is linked to D-Mannose 6-phosphate (relation type not given).
PL78_01275 [nagE] is linked to N-Acetyl-D-glucosamine 6-phosphate (relation type not given).
The complex of PL78_05180 [malX] + PL78_16020 [crr] is linked to Maltose 6'-phosphate/D-Glucose 6-phosphate (relation type not given).
PL78_13465 [scrA]/PL78_15310 [scrA] is linked to Sucrose 6-phosphate (relation type not given).
PL78_16020 [crr] is linked to Arbutin 6-phosphate/Salicin 6-phosphate/6-Phospho-beta-D-glucosyl-(1,4)-D-glucose (relation type not given).
PL78_16020 [crr] is linked to N-Acetylmuramic acid 6-phosphate (relation type not given).
The complex of PL78_10575 [treB] + PL78_16020 [crr] is linked to alpha,alpha'-Trehalose 6-phosphate (relation type not given).
PL78_12275 [mtlA] is linked to D-Mannitol 1-phosphate (relation type not given).
The complex of PL78_16585 [ulaA] + cmtB/PL78_05435 [ulaC] + PL78_16590 [ulaB]/PL78_05430 [ulaB] is linked to L-Ascorbate 6-phosphate (relation type not given).
The complex of PL78_18040 [celB] + PL78_18035 [celA] + PL78_18050 [celC] is linked to N,N'-Diacetylchitobiose 6'-phosphate/6-Phospho-beta-D-glucosyl-(1,4)-D-glucose (relation type not given).
PL78_16025 [ptsI] activates PL78_17155 [fruB]/PL78_16030 [ptsH] by phosphorylation.
PL78_17155 [fruB]/PL78_16030 [ptsH] activates PL78_17165 [fruA] by phosphorylation.
D-Glucose is linked to the complex of PL78_16020 [crr] + PL78_03150 [ptsG] (relation type not given).
D-Mannose is linked to the complex of PL78_18605 [manZ] + PL78_18610 [manY] + PL78_18615 [manX] (relation type not given).
fruK is linked to beta-D-Fructose 1,6-bisphosphate (relation type not given).
N-Acetyl-D-glucosamine is linked to PL78_01275 [nagE] (relation type not given).
Maltose/D-Glucose is linked to the complex of PL78_05180 [malX] + PL78_16020 [crr] (relation type not given).
PL78_08830 [ptsP] activates PL78_10550 [ptsO] by phosphorylation.
PL78_10550 [ptsO] activates PL78_10540 [ptsN] by phosphorylation.
Sucrose is linked to PL78_13465 [scrA]/PL78_15310 [scrA] (relation type not given).
Arbutin/Salicin/Cellobiose is linked to PL78_16020 [crr] (relation type not given).
Nitrogen is linked to PL78_10540 [ptsN] (relation type not given).
alpha,alpha-Trehalose is linked to the complex of PL78_10575 [treB] + PL78_16020 [crr] (relation type not given).
N-Acetylmuramate is linked to PL78_16020 [crr] (relation type not given).
Mannitol is linked to PL78_12275 [mtlA] (relation type not given).
Ascorbate is linked to the complex of PL78_16585 [ulaA] + cmtB/PL78_05435 [ulaC] + PL78_16590 [ulaB]/PL78_05430 [ulaB] (relation type not given).
Cellobiose/Chitobiose is linked to the complex of PL78_18040 [celB] + PL78_18035 [celA] + PL78_18050 [celC] (relation type not given).

Genes
PL78_16025: phosphoenolpyruvate-protein phosphotransferase [K08483; EC 2.7.3.9]
PL78_16030: PTS sugar transporter [K02784]
PL78_16020: PTS system glucose-specific transporter subunit IIA [K02777; EC 2.7.1.-]
PL78_03150: PTS glucose-specific subunit IIBC [K02779; EC 2.7.1.199]
PL78_01275: PTS N-acetyl glucosamine transporter subunits IIABC [K02804; EC 2.7.1.193]
PL78_05180: bifunctional PTS system maltose and glucose-specific transporter subunits IICB [K02791; EC 2.7.1.199, 2.7.1.208]
PL78_13465: PTS system sucrose-specific transporter subuits IIBC [K02810; EC 2.7.1.211]
PL78_15310: PTS sugar transporter subunit IIC [K02810; EC 2.7.1.211]
PL78_10575: PTS system trehalose(maltose)-specific transporter subunits IIBC [K02819; EC 2.7.1.201]
PL78_12275: PTS system mannitol-specific transporter subunitIICBA [K02800; EC 2.7.1.197]
PL78_18050: PTS system N,N'-diacetylchitobiose-specific transporter subunit IIA [K02759; EC 2.7.1.196, 2.7.1.205]
PL78_18035: PTS system N,N'-diacetylchitobiose-specific transporter subunit IIB [K02760; EC 2.7.1.196, 2.7.1.205]
PL78_18040: PTS system N,N'-diacetylchitobiose-specific transporter subunit IIC [K02761]
PL78_18615: PTS mannose transporter subunit IIAB [K02794; EC 2.7.1.191]
PL78_18610: PTS mannose transporter subunit IIC [K02795]
PL78_18605: PTS mannose transporter subunit IID [K02796]
cmtB (PL78_16595): PTS system mannitol-specific transporter subunitIIA [K02821; EC 2.7.1.194]
PL78_05435: PTS ascorbate-specific transporter subunit IIA [K02821; EC 2.7.1.194]
PL78_16590: PTS ascorbate transporter subunit IIB [K02822; EC 2.7.1.194]
PL78_05430: PTS ascorbate-specific subunit IIBC [K02822; EC 2.7.1.194]
PL78_16585: PTS beta-glucoside transporter subunit IIBC [K03475]
PL78_17155: bifunctional PTS system fructose-specific transporter subunit IIA/HPr protein [K11183; EC 2.7.1.202]
PL78_17165: PTS system fructose-specific transporter subunits IIBC [K02770; EC 2.7.1.202]
fruK (PL78_17160): 1-phosphofructokinase [K00882; EC 2.7.1.56]
PL78_08830: phosphoenolpyruvate-protein phosphotransferase [K08484; EC 2.7.3.9]
PL78_10550: phosphohistidinoprotein-hexose phosphotransferase [K08485]
PL78_10540: PTS system nitrogen regulatory protein IIA(Ntr) [K02806; EC 2.7.1.-]

Name of this pathway: Phosphotransferase system (PTS) - Yersinia entomophaga
KEGG pathway yeg02060
Class: Environmental Information Processing > Membrane transport
